Organism: Lampropedia aestuarii. Proteins placed by automatic annotation (unreviewed entries).

Other members. Genes: efp (E8K88_06855, A0A4S5BP58)

Pathway: polypeptide chain elongation (protein biosynthesis) in Lampropedia aestuarii.
